Organism: Clostridium intestinale URNW. Proteins placed by automatic annotation (unreviewed entries).

Member: tRNA-guanosine(34) preQ1 transglycosylase (EC 2.4.2.29). Genes: tgt (CINTURNW_1313, U2NQX4)
  7-aminomethyl-7-carbaguanine + guanosine(34) in tRNA = 7-aminomethyl-7-carbaguanosine(34) in tRNA + guanine [RHEA:24104]
Member: S-adenosylmethionine:tRNA ribosyltransferase-isomerase (EC 2.4.99.17). Genes: queA (CINTURNW_1312, U2N5F6)
  7-aminomethyl-7-carbaguanosine(34) in tRNA + S-adenosyl-L-methionine = epoxyqueuosine(34) in tRNA + adenine + L-methionine + 2 H(+) [RHEA:32155]

Pathway: tRNA-queuosine biosynthesis (trna modification) in Clostridium intestinale URNW.
